Organism: Homo sapiens

Components:
1. NCR1 (Natural cytotoxicity triggering receptor 1, UniProt O76036)
2. F3 (Tissue factor, UniProt P13726)
3. LGALS12 (Galectin-12, UniProt Q96DT0)

hu.MAP: huMAP3_03187.1
Evidence: machine learning method evidence used in automatic assertion (ECO:0008004)

Complex: Predicted complex F3-LGALS12-NCR1
Complex Portal accession: CPX-15664